Biosynthesis of enediyne antibiotics - Deinococcus ficus
KEGG pathway dfc01059
Organism: Deinococcus ficus (Prokaryotes > Bacteria > Deinococcota > Deinococcus)
Projected from a reference pathway through KEGG orthologs, so not all of it need apply to this organism.
Class: Metabolism > Metabolism of terpenoids and polyketides

[Reactions]
D-Mannose 1-phosphate <=> NDP-D-mannose (R11429). Catalysed by NDP-mannose synthase: DFI_16325.
NDP-2-amino-4-oxo-2,6-dideoxy-D-galactose <=> NDP-2-amino-2,6-dideoxy-D-galactose (R11433). Catalysed by NDP-hexose 4-ketoreductase: DFI_16320.
